ATP-dependent chromatin remodeling - Pyricularia pennisetigena
KEGG pathway ppei03082
Organism: Pyricularia pennisetigena (Eukaryotes > Fungi > Ascomycetes > Sordariomycetes)
Genes are placed on KEGG's reference pathway by orthology. The organism may not use every step.
Class: Genetic Information Processing > Chromosome

[Genes]
* PpBr36_08128: hypothetical protein [K11654; EC 5.6.2.-]
* PpBr36_01967: hypothetical protein [K10752]
* PpBr36_02678: hypothetical protein [K06067; EC 3.5.1.98]
* PpBr36_05894: uncharacterized protein [K11648]
* PpBr36_01237: hypothetical protein [K11649]
* PpBr36_01313: hypothetical protein [K11650]
* PpBr36_07267: hypothetical protein [K11665; EC 5.6.2.-]
* PpBr36_02956: hypothetical protein [K11667]
* PpBr36_06652: uncharacterized protein [K05610; EC 3.4.19.12]
* PpBr36_07526: hypothetical protein [K05610; EC 3.4.19.12]
* PpBr36_04428: hypothetical protein [K04499; EC 5.6.2.4]
* PpBr36_06300: uncharacterized protein [K11338; EC 5.6.2.3]
* PpBr36_02958: hypothetical protein [K11672]
* PpBr36_03608: hypothetical protein [K11673]
* PpBr36_02110: hypothetical protein [K11675]
* PpBr36_08058: hypothetical protein [K11676]
* PpBr36_09015: hypothetical protein [K11680]
* PpBr36_00742: hypothetical protein [K11400]
* PpBr36_10486: uncharacterized protein [K11661; EC 5.6.2.-]
* PpBr36_01521: hypothetical protein [K11324]
* PpBr36_03554: hypothetical protein [K11341]
* PpBr36_03059: hypothetical protein [K11251]
* PpBr36_06716: uncharacterized protein [K11251]
* PpBr36_05071: hypothetical protein [K11662]
* PpBr36_05247: hypothetical protein [K11663]
* PpBr36_03131: hypothetical protein [K08874]
* PpBr36_07207: hypothetical protein [K11339]
* PpBr36_07408: hypothetical protein [K11322]
* PpBr36_08620: hypothetical protein [K11344]
* PpBr36_04618: hypothetical protein [K11304; EC 2.3.1.48]
